EMBL GEMs Halomonas ilicicola DSM 19980: Alanine and Aspartate Metabolism
Organism: Halomonas ilicicola DSM 19980
9 reactions and 10 genes.
The model file names no subsystems; reactions are grouped by the subsystem or pathway that their identifiers have in BiGG, VMH, KEGG or MetaCyc, so a group may be only a fragment of its pathway.

- L-Alanine ⇌ D-Alanine in the cytosol. Alanine racemase (EC 5.1.1.1), encoded by WP_072818960.1.
- D-Alanine + FAD + H2O → FADH2 + Ammonium + Pyruvate in the cytosol. D-Amino acid dehydrogenase (EC 1.4.99.1), encoded by WP_072824522.1.
- 2-Oxoglutarate + L-Alanine ⇌ L-Glutamate + Pyruvate in the cytosol. L-alanine transaminase (EC 2.6.1.2), encoded by WP_072821661.1 or WP_072822996.1.
- 2-Oxoglutarate + L-Aspartate ⇌ L-Glutamate + Oxaloacetate in the cytosol. Aspartate transaminase (EC 2.6.1.1), encoded by WP_072819022.1 or WP_072821661.1 or WP_072822996.1 or WP_072823808.1 or WP_084671093.1.
- L-Alanine + Oxaloacetate ⇌ L-Aspartate + Pyruvate in the cytosol. E L-alanine-alpha-keto acid aminotransferase (EC 2.6.1.12), encoded by WP_072819022.1.
- L-Aspartate + H2O + O2 → Hydrogen peroxide + Ammonium + Oxaloacetate in the cytosol. L-aspartate oxidase (EC 1.4.3.2), encoded by WP_072822258.1.
- 4-Phospho-L-aspartate + H+ + NADPH → L-Aspartate 4-semialdehyde + NADP+ + Phosphate in the cytosol. Aspartate semialdehyde dehydrogenase  irreversible (EC 1.2.1.11), encoded by WP_072823584.1.
- L-Asparagine + H2O → L-Aspartate + Ammonium in the cytosol. L-asparaginase (EC 3.5.1.38), encoded by WP_072821912.1.
- L-Asparagine + H2O → L-Aspartate + Ammonium in the periplasm. L-asparaginase (EC 3.5.1.38), encoded by WP_072821912.1.